Organism: Xanthomonas cerealis pv. cerealis. Proteins placed by automatic annotation (unreviewed entries).

Member: ribonucleoside-diphosphate reductase (EC 1.17.4.1). Genes: E4A48_18020 (A0A514EH07), E4A48_18025 (A0A514EHC7)
  a 2'-deoxyribonucleoside 5'-diphosphate + [thioredoxin]-disulfide + H2O = a ribonucleoside 5'-diphosphate + [thioredoxin]-dithiol [RHEA:23252]

Pathway: DNA replication (genetic information processing) in Xanthomonas cerealis pv. cerealis.
